Valine, leucine and isoleucine biosynthesis - Actinomyces gaoshouyii
KEGG pathway actp00290
Organism: Actinomyces gaoshouyii (Prokaryotes > Bacteria > Actinomycetota > Actinomyces)
The steps and any description are KEGG's general ones. This genome's genes are matched to them by orthology.
Class: Metabolism > Amino acid metabolism

Valine/isoleucine biosynthesis, pyruvate => valine / 2-oxobutanoate => isoleucine (module M00019, complete in this genome):
1) Pyruvate => (S)-2-Acetolactate. (S)-2-Acetolactate + CO2 <=> 2 Pyruvate (R00226, EC 2.2.1.6). Catalysed by acetolactate synthase I/II/III large subunit: B6G06_02600; acetolactate synthase I/III small subunit: B6G06_02605.
2) (S)-2-Acetolactate <=> 3-Hydroxy-3-methyl-2-oxobutanoic acid (R05071, EC 1.1.1.86). Catalysed by ketol-acid reductoisomerase: B6G06_02610.
3) 3-Hydroxy-3-methyl-2-oxobutanoic acid <=> (R)-2,3-Dihydroxy-3-methylbutanoate. (R)-2,3-Dihydroxy-3-methylbutanoate + NADP+ <=> 3-Hydroxy-3-methyl-2-oxobutanoic acid + NADPH + H+ (R04440, EC 1.1.1.86). Catalysed by ketol-acid reductoisomerase: B6G06_02610.
Alternative to steps 2-3: (S)-2-Acetolactate => (R)-2,3-Dihydroxy-3-methylbutanoate. (R)-2,3-Dihydroxy-3-methylbutanoate + NADP+ <=> (S)-2-Acetolactate + NADPH + H+ (R04439, EC 1.1.1.86). Catalysed by ketol-acid reductoisomerase: B6G06_02610.
4) (R)-2,3-Dihydroxy-3-methylbutanoate => 3-Methyl-2-oxobutanoic acid. (R)-2,3-Dihydroxy-3-methylbutanoate <=> 3-Methyl-2-oxobutanoic acid + H2O (R04441, EC 4.2.1.9). Catalysed by dihydroxy-acid dehydratase: B6G06_01255.
5) 3-Methyl-2-oxobutanoic acid => L-Valine. L-Valine + 2-Oxoglutarate <=> 3-Methyl-2-oxobutanoic acid + L-Glutamate (R01214, EC 2.6.1.42). Catalysed by branched-chain amino acid aminotransferase: B6G06_02625.
6) New starting compound: 2-Oxobutanoate => (S)-2-Aceto-2-hydroxybutanoate. Pyruvate + 2-Oxobutanoate <=> (S)-2-Aceto-2-hydroxybutanoate + CO2 (R08648, EC 2.2.1.6). Catalysed by acetolactate synthase I/II/III large subunit: B6G06_02600; acetolactate synthase I/III small subunit: B6G06_02605.
7) (S)-2-Aceto-2-hydroxybutanoate <=> (R)-3-Hydroxy-3-methyl-2-oxopentanoate (R05069, EC 1.1.1.86). Catalysed by ketol-acid reductoisomerase: B6G06_02610.
8) (R)-3-Hydroxy-3-methyl-2-oxopentanoate <=> (R)-2,3-Dihydroxy-3-methylpentanoate. (R)-2,3-Dihydroxy-3-methylpentanoate + NADP+ <=> (R)-3-Hydroxy-3-methyl-2-oxopentanoate + NADPH + H+ (R05068, EC 1.1.1.86). Catalysed by ketol-acid reductoisomerase: B6G06_02610.
9) (R)-2,3-Dihydroxy-3-methylpentanoate => (S)-3-Methyl-2-oxopentanoic acid. (R)-2,3-Dihydroxy-3-methylpentanoate <=> (S)-3-Methyl-2-oxopentanoic acid + H2O (R05070, EC 4.2.1.9). Catalysed by dihydroxy-acid dehydratase: B6G06_01255.
10) (S)-3-Methyl-2-oxopentanoic acid => L-Isoleucine. L-Isoleucine + 2-Oxoglutarate <=> (S)-3-Methyl-2-oxopentanoic acid + L-Glutamate (R02199, EC 2.6.1.42). Catalysed by branched-chain amino acid aminotransferase: B6G06_02625.

Leucine biosynthesis, 2-oxoisovalerate => 2-oxoisocaproate (module M00432, complete in this genome):
1) 3-Methyl-2-oxobutanoic acid + Acetyl-CoA => alpha-Isopropylmalate. alpha-Isopropylmalate + CoA <=> Acetyl-CoA + 3-Methyl-2-oxobutanoic acid + H2O (R01213, EC 2.3.3.13). Catalysed by 2-isopropylmalate synthase: B6G06_02705, B6G06_05325.
2) alpha-Isopropylmalate <=> (2R,3S)-3-Isopropylmalate. alpha-Isopropylmalate <=> 2-Isopropylmaleate + H2O (R03968, EC 4.2.1.33). Catalysed by 3-isopropylmalate/(R)-2-methylmalate dehydratase large subunit: B6G06_03185; 3-isopropylmalate/(R)-2-methylmalate dehydratase small subunit: B6G06_03190. Then: (2R,3S)-3-Isopropylmalate <=> 2-Isopropylmaleate + H2O (R04001, EC 4.2.1.33). Catalysed by 3-isopropylmalate/(R)-2-methylmalate dehydratase large subunit: B6G06_03185; 3-isopropylmalate/(R)-2-methylmalate dehydratase small subunit: B6G06_03190.
3) (2R,3S)-3-Isopropylmalate => 4-Methyl-2-oxopentanoate. (2R,3S)-3-Isopropylmalate + NAD+ <=> (2S)-2-Isopropyl-3-oxosuccinate + NADH + H+ (R04426, EC 1.1.1.85). Catalysed by 3-isopropylmalate dehydrogenase: B6G06_02620. Then: 4-Methyl-2-oxopentanoate + CO2 <=> (2S)-2-Isopropyl-3-oxosuccinate (R01652). Non-enzymatic.

Isoleucine biosynthesis, pyruvate => 2-oxobutanoate (module M00535, partly present):
1) Pyruvate => (R)-2-Methylmalate. Reaction R07399. No gene is listed for this step.
2) (R)-2-Methylmalate => 2-Methylmaleate. (R)-2-Methylmalate <=> 2-Methylmaleate + H2O (R03896, EC 4.2.1.35). Catalysed by 3-isopropylmalate/(R)-2-methylmalate dehydratase large subunit: B6G06_03185; 3-isopropylmalate/(R)-2-methylmalate dehydratase small subunit: B6G06_03190.
3) 2-Methylmaleate => D-erythro-3-Methylmalate. 2-Methylmaleate + H2O <=> D-erythro-3-Methylmalate (R03898, EC 4.2.1.35). Catalysed by 3-isopropylmalate/(R)-2-methylmalate dehydratase large subunit: B6G06_03185; 3-isopropylmalate/(R)-2-methylmalate dehydratase small subunit: B6G06_03190.
4) D-erythro-3-Methylmalate => 2-Oxobutanoate. 2-Oxobutanoate + CO2 + NADH + H+ <=> D-erythro-3-Methylmalate + NAD+ (R00994, EC 1.1.1.85). Catalysed by 3-isopropylmalate dehydrogenase: B6G06_02620.

Further reactions:
L-Threonine => 2-Oxobutanoate. L-Threonine <=> 2-Oxobutanoate + Ammonia (R00996, EC 4.3.1.19). Catalysed by threonine dehydratase: B6G06_01265.
L-Leucine <=> 4-Methyl-2-oxopentanoate. L-Leucine + 2-Oxoglutarate <=> 4-Methyl-2-oxopentanoate + L-Glutamate (R01090, EC 2.6.1.42). Catalysed by branched-chain amino acid aminotransferase: B6G06_02625.

Modules complete in this genome:
Valine/isoleucine biosynthesis, pyruvate => valine / 2-oxobutanoate => isoleucine (M00019)
Isoleucine biosynthesis, threonine => 2-oxobutanoate => isoleucine (M00570)
Leucine biosynthesis, 2-oxoisovalerate => 2-oxoisocaproate (M00432)
